D-alanine biosynthesis in Pseudidiomarina tainanensis

Class: Amino-acid biosynthesis. Proteins placed by automatic annotation (unreviewed entries).

Sub-pathway: D-alanine from L-alanine
Step 1 of 1: alanine racemase (EC 5.1.1.1). Genes: SAMN04488070_1829 (A0A1I6HIF0), DET45_11911 (A0A317Q562)
  L-alanine = D-alanine [RHEA:20249]
